Cell Envelope Biosynthesis in Corynebacterium xerosis NBRC 16721
Subsystem of EMBL GEMs Corynebacterium xerosis NBRC 16721, a genome-scale metabolic model of Corynebacterium xerosis NBRC 16721. It holds 63 reactions and 30 genes.
The model file names no subsystems; reactions are grouped by the subsystem or pathway that their identifiers have in BiGG, VMH, KEGG or MetaCyc, so a group may be only a fragment of its pathway.

reaction | equation | compartment | EC | gene rule | PMID
AACPS2: Acyl-[acyl-carrier-protein] synthetase  (n-C14:1) | Acyl carrier protein + ATP + Tetradecenoate (n-C14:1) => AMP + Diphosphate + Cis-tetradec-7-enoyl-[acyl-carrier protein] (n-C14:1) | cytosol | 6.2.1.20 | CX1_RS01580 | -
AACPS6: Acyl-[acyl-carrier-protein] synthetase  (n-C18:0) | Acyl carrier protein + ATP + Octadecanoate (n-C18:0) => AMP + Octadecanoyl-ACP (n-C18:0ACP) + Diphosphate | cytosol | 6.2.1.20 | CX1_RS01580 | -
ALAALAr: D-alanine-D-alanine ligase (reversible) | 2 D-Alanine + ATP <=> ADP + D-Alanyl-D-alanine + H+ + Phosphate | cytosol | 6.3.2.4 | CX1_RS09820 | -
UGMDDS: UDP-N-acetylmuramoyl-L-alanyl-D-glutamyl-meso-2,6-diaminopimeloyl-D-alanyl-D-alanine synthetase | D-Alanyl-D-alanine + ATP + UDP-N-acetylmuramoyl-L-alanyl-D-gamma-glutamyl-meso-2,6-diaminopimelate => ADP + H+ + Phosphate + UDP-N-acetylmuramoyl-L-alanyl-D-glutamyl-meso-2,6-diaminopimeloyl-D-alanyl-D-alanine | cytosol | 6.3.2.10 | CX1_RS02320 | -
PAPPT3: Phospho-N-acetylmuramoyl-pentapeptide-transferase (meso-2,6-diaminopimelate) | Undecaprenyl phosphate + UDP-N-acetylmuramoyl-L-alanyl-D-glutamyl-meso-2,6-diaminopimeloyl-D-alanyl-D-alanine => Undecaprenyl-diphospho-N-acetylmuramoyl-L-alanyl-D-glutamyl-meso-2,6-diaminopimeloyl-D-alanyl-D-alanine + UMP | cytosol | 2.7.8.13 | mraY | -
UAGPT3: UDP-N-acetylglucosamine-N-acetylmuramyl-(pentapeptide)pyrophosphoryl-undecaprenol N-acetylglucosamine transferase | UDP-N-acetyl-D-glucosamine + Undecaprenyl-diphospho-N-acetylmuramoyl-L-alanyl-D-glutamyl-meso-2,6-diaminopimeloyl-D-alanyl-D-alanine => H+ + Undecaprenyl-diphospho-N-acetylmuramoyl-(N-acetylglucosamine)-L-ala-D-glu-meso-2,6-diaminopimeloyl-D-ala-D-ala + UDP | cytosol | 2.4.1.227 | WP_082719056.1 | -
FACOAL100t2pp: Fatty-acid-CoA ligase (decanoate transport via vectoral Co-A coupling) | ATP [cytosol] + Coenzyme A [cytosol] + Decanoate (n-C10:0) [periplasm] + H+ [periplasm] => AMP [cytosol] + Decanoyl-CoA (n-C10:0CoA) [cytosol] + H+ [cytosol] + Diphosphate [cytosol] | several | - | CX1_RS03900 or CX1_RS05220 or CX1_RS03485 | -
FACOAE100: Fatty-acid-CoA thioesterase (decanoate) | Decanoyl-CoA (n-C10:0CoA) + H2O => Coenzyme A + Decanoate (n-C10:0) + H+ | cytosol | 3.1.2.2 | - | -
FACOAL120t2pp: Fatty-acid-CoA ligase (dodecanoate transport via vectoral Co-A coupling) | ATP [cytosol] + Coenzyme A [cytosol] + Dodecanoate (n-C12:0) [periplasm] + H+ [periplasm] => AMP [cytosol] + Dodecanoyl-CoA (n-C12:0CoA) [cytosol] + H+ [cytosol] + Diphosphate [cytosol] | several | - | CX1_RS03900 or CX1_RS05220 or CX1_RS03485 | -
FACOAE120: Fatty-acid-CoA thioesterase (dodecanoate) | Dodecanoyl-CoA (n-C12:0CoA) + H2O => Coenzyme A + Dodecanoate (n-C12:0) + H+ | cytosol | 3.1.2.2 | - | -
AACPS7: Acyl-[acyl-carrier-protein] synthetase  (n-C12:0) | Acyl carrier protein + ATP + Dodecanoate (n-C12:0) => AMP + Dodecanoyl-ACP (n-C12:0ACP) + Diphosphate | cytosol | 6.2.1. | CX1_RS01580 | -
FACOAL140t2pp: Fatty-acid-CoA ligase (tetradecanoate transport via vectoral Co-A coupling) | ATP [cytosol] + Coenzyme A [cytosol] + H+ [periplasm] + Tetradecanoate (n-C14:0) [periplasm] => AMP [cytosol] + H+ [cytosol] + Diphosphate [cytosol] + Tetradecanoyl-CoA (n-C14:0CoA) [cytosol] | several | - | CX1_RS03900 or CX1_RS05220 or CX1_RS03485 | -
FACOAE140: Fatty-acid-CoA thioesterase (tetradecanoate) | H2O + Tetradecanoyl-CoA (n-C14:0CoA) => Coenzyme A + H+ + Tetradecanoate (n-C14:0) | cytosol | 3.1.2.2 | WP_046650209.1 | -
AACPS1: Acyl-[acyl-carrier-protein] synthetase (n-C14:0) | Acyl carrier protein + ATP + Tetradecanoate (n-C14:0) => AMP + Myristoyl-ACP (n-C14:0ACP) + Diphosphate | cytosol | 6.2.1.20 | CX1_RS01580 | -
FACOAL141t2pp: Fatty-acid-CoA ligase (tetradecenoate transport via vectoral Co-A coupling) | ATP [cytosol] + Coenzyme A [cytosol] + H+ [periplasm] + Tetradecenoate (n-C14:1) [periplasm] => AMP [cytosol] + H+ [cytosol] + Diphosphate [cytosol] + Tetradecenoyl-CoA (n-C14:1CoA) [cytosol] | several | - | CX1_RS05220 or CX1_RS03485 | -
FACOAL160t2pp: Fatty-acid-CoA ligase (hexadecanoate transport via vectoral Co-A coupling) | ATP [cytosol] + Coenzyme A [cytosol] + H+ [periplasm] + Hexadecanoate (n-C16:0) [periplasm] => AMP [cytosol] + H+ [cytosol] + Palmitoyl-CoA (n-C16:0CoA) [cytosol] + Diphosphate [cytosol] | several | - | CX1_RS03900 or CX1_RS05220 or CX1_RS03485 | -
FACOAE160: Fatty-acid-CoA thioesterase (hexadecanoate) | H2O + Palmitoyl-CoA (n-C16:0CoA) => Coenzyme A + H+ + Hexadecanoate (n-C16:0) | cytosol | 3.1.2.22 | WP_046650209.1 | -
AACPS3: Acyl-[acyl-carrier-protein] synthetase  (n-C16:0) | Acyl carrier protein + ATP + Hexadecanoate (n-C16:0) => AMP + Palmitoyl-ACP (n-C16:0ACP) + Diphosphate | cytosol | 6.2.1.20 | CX1_RS01580 | -
FACOAL161t2pp: Fatty-acid-CoA ligase (hexadecenoate transport via vectoral Co-A coupling) | ATP [cytosol] + Coenzyme A [cytosol] + H+ [periplasm] + Hexadecenoate (n-C16:1) [periplasm] => AMP [cytosol] + H+ [cytosol] + Hexadecenoyl-CoA (n-C16:1CoA) [cytosol] + Diphosphate [cytosol] | several | - | CX1_RS05220 or CX1_RS03485 | -
FACOAE161: Fatty-acid-CoA thioesterase (hexadecenoate) | H2O + Hexadecenoyl-CoA (n-C16:1CoA) => Coenzyme A + H+ + Hexadecenoate (n-C16:1) | cytosol | - | WP_046650209.1 | -
AACPS4: Acyl-[acyl-carrier-protein] synthetase  (n-C16:1) | Acyl carrier protein + ATP + Hexadecenoate (n-C16:1) => AMP + Cis-hexadec-9-enoyl-[acyl-carrier protein] (n-C16:1) + Diphosphate | cytosol | - | CX1_RS01580 | -
FACOAL180t2pp: Fatty-acid-CoA ligase (octadecanoate transport via vectoral Co-A coupling) | ATP [cytosol] + Coenzyme A [cytosol] + H+ [periplasm] + Octadecanoate (n-C18:0) [periplasm] => AMP [cytosol] + H+ [cytosol] + Diphosphate [cytosol] + Stearoyl-CoA (n-C18:0CoA) [cytosol] | several | - | CX1_RS05220 or CX1_RS03485 | -
FACOAL181t2pp: Fatty-acid-CoA ligase (octadecenoate transport via vectoral Co-A coupling) | ATP [cytosol] + Coenzyme A [cytosol] + H+ [periplasm] + Octadecenoate (n-C18:1) [periplasm] => AMP [cytosol] + H+ [cytosol] + Octadecenoyl-CoA (n-C18:1CoA) [cytosol] + Diphosphate [cytosol] | several | - | CX1_RS05220 or CX1_RS03485 | -
FACOAE181: Fatty-acid-CoA thioesterase (octadecenoate) | H2O + Octadecenoyl-CoA (n-C18:1CoA) => Coenzyme A + H+ + Octadecenoate (n-C18:1) | cytosol | - | - | -
AACPS5: Acyl-[acyl-carrier-protein] synthetase  (n-C18:1) | Acyl carrier protein + ATP + Octadecenoate (n-C18:1) => AMP + Cis-octadec-11-enoyl-[acyl-carrier protein] (n-C18:1) + Diphosphate | cytosol | - | CX1_RS01580 | -
FACOAL60t2pp: Fatty-acid-CoA ligase (hexanoate transport via vectoral Co-A coupling) | ATP [cytosol] + Coenzyme A [cytosol] + H+ [periplasm] + Hexanoate (n-C6:0) [periplasm] => AMP [cytosol] + H+ [cytosol] + Hexanoyl-CoA (n-C6:0CoA) [cytosol] + Diphosphate [cytosol] | several | - | CX1_RS03900 or CX1_RS05220 or CX1_RS03485 | -
FACOAE60: Fatty-acid-CoA thioesterase (hexanoate) | H2O + Hexanoyl-CoA (n-C6:0CoA) => Coenzyme A + H+ + Hexanoate (n-C6:0) | cytosol | - | - | -
FACOAL80t2pp: Fatty-acid-CoA ligase (octanoate transport via vectoral Co-A coupling) | ATP [cytosol] + Coenzyme A [cytosol] + H+ [periplasm] + Octanoate (n-C8:0) [periplasm] => AMP [cytosol] + H+ [cytosol] + Octanoyl-CoA (n-C8:0CoA) [cytosol] + Diphosphate [cytosol] | several | - | CX1_RS03900 or CX1_RS05220 or CX1_RS03485 | -
FACOAE80: Fatty-acid-CoA thioesterase (octanoate) | H2O + Octanoyl-CoA (n-C8:0CoA) => Coenzyme A + H+ + Octanoate (n-C8:0) | cytosol | - | - | -
G1PACT: Glucosamine-1-phosphate N-acetyltransferase | Acetyl-CoA + D-Glucosamine 1-phosphate => N-Acetyl-D-glucosamine 1-phosphate + Coenzyme A + H+ | cytosol | 2.3.1.157 | glmU | -
UAGDP: UDP-N-acetylglucosamine diphosphorylase | N-Acetyl-D-glucosamine 1-phosphate + H+ + UTP => Diphosphate + UDP-N-acetyl-D-glucosamine | cytosol | 2.7.7.23 | glmU | -
UAGCVT: UDP-N-acetylglucosamine 1-carboxyvinyltransferase | Phosphoenolpyruvate + UDP-N-acetyl-D-glucosamine => Phosphate + UDP-N-acetyl-3-O-(1-carboxyvinyl)-D-glucosamine | cytosol | 2.5.1.7 | murA | -
UAPGR: UDP-N-acetylenolpyruvoylglucosamine reductase | H+ + Nicotinamide adenine dinucleotide phosphate - reduced + UDP-N-acetyl-3-O-(1-carboxyvinyl)-D-glucosamine => Nicotinamide adenine dinucleotide phosphate + UDP-N-acetylmuramate | cytosol | 1.3.1.98 | CX1_RS08160 | -
UAMAS: UDP-N-acetylmuramoyl-L-alanine synthetase | L-Alanine + ATP + UDP-N-acetylmuramate => ADP + H+ + Phosphate + UDP-N-acetylmuramoyl-L-alanine | cytosol | 6.3.2.8 | murC | -
UAMAGS: UDP-N-acetylmuramoyl-L-alanyl-D-glutamate synthetase | ATP + D-Glutamate + UDP-N-acetylmuramoyl-L-alanine => ADP + H+ + Phosphate + UDP-N-acetylmuramoyl-L-alanyl-D-glutamate | cytosol | 6.3.2.9 | murD | -
UAAGDS: UDP-N-acetylmuramoyl-L-alanyl-D-glutamyl-meso-2,6-diaminopimelate synthetase | Meso-2,6-Diaminoheptanedioate + ATP + UDP-N-acetylmuramoyl-L-alanyl-D-glutamate => ADP + H+ + Phosphate + UDP-N-acetylmuramoyl-L-alanyl-D-gamma-glutamyl-meso-2,6-diaminopimelate | cytosol | 6.3.2.13 | CX1_RS07740 or CX1_RS02315 | -
G1PCTYT: Alpha-D-glucose cytidylyltransferase | CTP + D-Glucose 1-phosphate + H+ <=> Diphosphate + CDP-glucose | cytosol | 2.7.7.33 | - | -
CDPGLC46DH: CDP glucose 4 6 dehydratase | CDP-glucose => H2O + CDP-4-dehydro-6-deoxy-D-glucose | cytosol | 4.2.1.45 | - | -
CDP4D6DGLCRx: CDP 4 dehydro 6 deoxyglucose reductase | H+ + Nicotinamide adenine dinucleotide - reduced + CDP-4-dehydro-6-deoxy-D-glucose => H2O + Nicotinamide adenine dinucleotide + CDP-4-dehydro-3-6-dideoxy-D-glucose | cytosol | - | - | -
CDPABEQS: CDP abequose synthase | H+ + Nicotinamide adenine dinucleotide - reduced + CDP-4-dehydro-3-6-dideoxy-D-glucose => Nicotinamide adenine dinucleotide + CDP-abequose | cytosol | - | - | -
UDCPAT: Abequosyl transferase | CDP-abequose + Undecaprenyl diphosphate galactose-rhamnose-mannose => CDP + H+ + Undecaprenyl diphosphate galactose-rhamnose-mannose-abequose | cytosol | - | - | -
OACT: O-antigen Acetyl-Transferase | Acetyl-CoA + Undecaprenyl diphosphate galactose-rhamnose-mannose-abequose => Coenzyme A + Undecaprenyl diphosphate galactose-rhamnose-mannose-abequose-acetyl | cytosol | - | - | -
G1PTT: Glucose-1-phosphate thymidylyltransferase | DTTP + D-Glucose 1-phosphate + H+ => DTDPglucose + Diphosphate | cytosol | 2.7.7.24 | rfbA | -
TDPGDH: DTDPglucose 4,6-dehydratase | DTDPglucose => DTDP-4-dehydro-6-deoxy-D-glucose + H2O | cytosol | 4.2.1.46 | wzt or rfbB | -
TDPDRE: DTDP-4-dehydrorhamnose 3,5-epimerase | DTDP-4-dehydro-6-deoxy-D-glucose => DTDP-4-dehydro-6-deoxy-L-mannose | cytosol | 5.1.3.13 | CX1_RS08310 | -
TDPDRR: DTDP-4-dehydrorhamnose reductase | DTDP-4-dehydro-6-deoxy-L-mannose + H+ + Nicotinamide adenine dinucleotide phosphate - reduced => DTDP-L-rhamnose + Nicotinamide adenine dinucleotide phosphate | cytosol | 1.1.1.133 | rfbD | -
UDCPRT: Rhamnosyl transferase | DTDP-L-rhamnose + Undecaprenyl diphosphate galactose => DTDP + H+ + Undecaprenyl diphosphate galactose-rhamnose | cytosol | - | - | -
UDCPMT: Mannosyl transferase | GDP-D-mannose + Undecaprenyl diphosphate galactose-rhamnose => GDP + H+ + Undecaprenyl diphosphate galactose-rhamnose-mannose | cytosol | - | - | -
GALUi: UTP-glucose-1-phosphate uridylyltransferase (irreversible) | D-Glucose 1-phosphate + H+ + UTP => Diphosphate + UDPglucose | cytosol | 2.7.7.9 | CX1_RS00425 | -
UDPGD: UDPglucose 6-dehydrogenase | H2O + 2 Nicotinamide adenine dinucleotide + UDPglucose => 3 H+ + 2 Nicotinamide adenine dinucleotide - reduced + UDP-D-glucuronate | cytosol | 1.1.1.22 | CX1_RS06795 | -
GF6PTA: Glutamine-fructose-6-phosphate transaminase | D-Fructose 6-phosphate + L-Glutamine => D-Glucosamine 6-phosphate + L-Glutamate | cytosol | 2.6.1.16 | glmS | -
PGAMT: Phosphoglucosamine mutase | D-Glucosamine 1-phosphate <=> D-Glucosamine 6-phosphate | cytosol | 5.4.2.10 | - | -
GLUR: Glutamate racemase | D-Glutamate <=> L-Glutamate | cytosol | 5.1.1.3 | murI | -
MI1PP: Myo-inositol 1-phosphatase | H2O + 1D-myo-Inositol 1-phosphate => Myo-Inositol + Phosphate | cytosol | 3.1.3.25 | CX1_RS02645 or CX1_RS08960 | -
MPTGex: Murein polymerizing transglycosylase | 2 Undecaprenyl-diphospho-N-acetylmuramoyl-(N-acetylglucosamine)-L-ala-D-glu-meso-2,6-diaminopimeloyl-D-ala-D-ala => 2 H+ + Two linked disacharide pentapeptide murein units (uncrosslinked, middle of chain) + 2 Undecaprenyl diphosphate | extracellular space | - | WP_060925500.1 | -
MCTP1Aex: Murein crosslinking transpeptidase 1A:(A2pm->D-ala) (periplasm) | Two linked disacharide pentapeptide murein units (uncrosslinked, middle of chain) => D-Alanine + Two disacharide linked murein units, pentapeptide crosslinked tetrapeptide (A2pm->D-ala) (middle of chain) | extracellular space | - | WP_060925500.1 | -
MCTP1Bex: Murein crosslinking transpeptidase 1B:(A2pm->A2pm) (periplasm) | Two linked disacharide pentapeptide murein units (uncrosslinked, middle of chain) => D-Alanyl-D-alanine + Two disacharide linked murein units, pentapeptide corsslinked tripeptide (A2pm->A2pm) (middle of chain) | extracellular space | - | WP_060925500.1 | -
MPTG2ex: Murein polymerizing transglycosylase 2 (three linked units) | Two linked disacharide pentapeptide murein units (uncrosslinked, middle of chain) + Undecaprenyl-diphospho-N-acetylmuramoyl-(N-acetylglucosamine)-L-ala-D-glu-meso-2,6-diaminopimeloyl-D-ala-D-ala => H+ + Three linked disacharide pentapeptide murein units (uncrosslinked, middle of chain) + Undecaprenyl diphosphate | extracellular space | - | WP_060925500.1 | -
MCTP2Aex: Murein crosslinking transpeptidase 1A:(A2pm->D-ala) (periplasm) | Three linked disacharide pentapeptide murein units (uncrosslinked, middle of chain) => 2 D-Alanine + Three disacharide linked murein units (pentapeptide crosslinked tetrapeptide (A2pm->D-ala) tetrapeptide corsslinked tetrapeptide (A2pm->D-ala)) (middle of chain) | extracellular space | - | WP_060925500.1 | -
UDCPDP: Undecaprenyl-diphosphatase | H2O + Undecaprenyl diphosphate => H+ + Phosphate + Undecaprenyl phosphate | cytosol | - | CX1_RS10575 | -
UDCPGT: Undecaprenol-phosphate galactosephosphotransferase | 2 H+ + Undecaprenyl phosphate + UDPgalactose => UMP + Undecaprenyl diphosphate galactose | cytosol | - | - | -
GDPMNP: GDP-mannose phyrophosphatase | GDP-D-mannose + H2O => GMP + 2 H+ + D-Mannose 1-phosphate | cytosol | 3.6.1.21 | - | -
MAN1PT2: Mannose-1-phosphate guanylyltransferase (GDP) | GDP + H+ + D-Mannose 1-phosphate => GDP-D-mannose + Phosphate | cytosol | 2.7.7.22 | manB | -